Glyoxylate and dicarboxylate metabolism in Tenacibaculum soleae UCD KL19
Subsystem of EMBL GEMs Tenacibaculum soleae UCD KL19, a genome-scale metabolic model of Tenacibaculum soleae UCD KL19. It holds 3 reactions and 2 genes.
The model file names no subsystems; reactions are grouped by the subsystem or pathway that their identifiers have in BiGG, VMH, KEGG or MetaCyc, so a group may be only a fragment of its pathway.

- Glyoxylate + H2O + NAD+ → 2 H+ + NADH + Oxalate in the cytosol. Glyoxylate oxidase, encoded by WP_068706024.1.
- Glycine + H2O + O2 → Glyoxylate + Hydrogen peroxide + Ammonium in the cytosol. Glycine oxidase (EC 1.4.3.19, 1.4.3.3), encoded by WP_068703534.1.
- Glyoxylate + L-Serine ⇌ Glycine + Hydroxypyruvate in the cytosol. Serine-glyoxilate aminotransferase (EC 2.6.1.45), no gene assigned.

Genes: WP_068706024.1, WP_068703534.1